A KEGG organism pathway
Organism: Brassica napus (rape) (Eukaryotes > Plants > Eudicots > Mustard family)
Genes are placed on KEGG's reference pathway by orthology. The organism may not use every step.

## Reactions
* 3,4-Dihydroxy-L-phenylalanine => 4,5-seco-Dopa. 3,4-Dihydroxy-L-phenylalanine + Oxygen <=> 4,5-seco-Dopa (R08836, EC 1.13.11.-). Catalysed by 4,5-DOPA dioxygenase extradiol: 106350814, 106359577, 106372804, 106402706, 106404044, 106406724, 106406856, 106411462, 125584441, 125589768, 125591538, 125597429, 125601530.
* 3,4-Dihydroxy-L-phenylalanine => Dopamine. 3,4-Dihydroxy-L-phenylalanine <=> Dopamine + CO2 (R02080, EC 4.1.1.28). Catalysed by aromatic-L-amino-acid/L-tryptophan decarboxylase: 106357568, 106357570, 106365219, 106365245, 106365308, 106387342, 106445398.

Name of this pathway: Betalain biosynthesis - Brassica napus (rape)
KEGG pathway bna00965
Class: Metabolism > Biosynthesis of other secondary metabolites

Betalains are water-soluble nitrogen-containing pigments that are present in plants belonging to the order Caryophyllales (such as cactus and amaranth families) and in higher fungi. They contain betalamic acid as the chromophore and are classified into two types: betacyanins and betaxanthins. Betacyanins contain a cyclo-DOPA residue and exhibit red/violet coloration, while betaxanthins contain different amino acids or amino side chains and exhibit a yellow/orange coloration. The condensation of betalamic acid with amino acids (including cyclo-DOPA or amines) in plants is a spontaneous reaction, not an enzyme-catalyzed reaction.
